Chorismate biosynthesis in Escherichia coli O127:H6 str. E2348/69

Class: Metabolic intermediate biosynthesis. Proteins placed by automatic annotation (unreviewed entries).

Sub-pathway: chorismate from D-erythrose 4-phosphate and phosphoenolpyruvate
Step 1 of 7: 3-deoxy-7-phosphoheptulonate synthase (EC 2.5.1.54). Genes: aroF (E2348C_2875, B7UH35), aroG (E2348C_0631, B7ULM7), aroH (E2348C_1789, B7US43)
  D-erythrose 4-phosphate + phosphoenolpyruvate + H2O = 7-phospho-2-dehydro-3-deoxy-D-arabino-heptonate + phosphate [RHEA:14717]
Step 5 of 7: shikimate kinase (EC 2.7.1.71). Genes: aroK (E2348C_3634, B7UK95)
  shikimate + ATP = 3-phosphoshikimate + ADP + H(+) [RHEA:13121]
